# Non-homologous end-joining - Silene latifolia (white campion)
KEGG pathway slaf03450
Organism: Silene latifolia (white campion) (Eukaryotes > Plants > Eudicots > Pink family)
The steps and any description are KEGG's general ones. This genome's genes are matched to them by orthology.
Only part of this genome's gene assignments is listed here.
Class: Genetic Information Processing > Replication and repair

[Genes]
* 141606270: DNA polymerase lambda [K03512; EC 2.7.7.7, 4.2.99.-]
* 141619296: DNA ligase 4 [K10777; EC 6.5.1.1]
* 141617342: double-strand break repair protein MRE11-like isoform X1 [K10865]
* 141638905: DNA repair protein RAD50 [K10866; EC 3.6.-.-]
* 141643431: ATP-dependent DNA helicase 2 subunit 1 [K10884]
* 141605183: ATP-dependent DNA helicase 2 subunit 2 [K10885]
* 141617801: DNA-repair protein XRCC4 [K10886]
